L-arginine biosynthesis in Methanobacterium formicicum DSM 3637

Class: Amino-acid biosynthesis. Proteins placed by automatic annotation (unreviewed entries).

Sub-pathway: L-ornithine and N-acetyl-L-glutamate from L-glutamate and N(2)-acetyl-L-ornithine (cyclic)
Step 1 of 1: glutamate N-acetyltransferase (EC 2.3.1.35). Genes: argJ (A994_03423, K2QEI4)
  N(2)-acetyl-L-ornithine + L-glutamate = N-acetyl-L-glutamate + L-ornithine [RHEA:15349]

Sub-pathway: N(2)-acetyl-L-ornithine from L-glutamate
Step 2 of 4: acetylglutamate kinase (EC 2.7.2.8). Genes: argB (A994_02993, K2RUI8)
  N-acetyl-L-glutamate + ATP = N-acetyl-L-glutamyl 5-phosphate + ADP [RHEA:14629]
Step 3 of 4: N-acetyl-gamma-glutamyl-phosphate reductase (EC 1.2.1.38). Genes: argC (A994_02978, K2R5D6)
  N-acetyl-L-glutamate 5-semialdehyde + phosphate + NADP(+) = N-acetyl-L-glutamyl 5-phosphate + NADPH + H(+) [RHEA:21588]
Step 4 of 4: acetylornithine transaminase (EC 2.6.1.11). Genes: argD (A994_01440, K2R308)
  N(2)-acetyl-L-ornithine + 2-oxoglutarate = N-acetyl-L-glutamate 5-semialdehyde + L-glutamate [RHEA:18049]

Sub-pathway: carbamoyl phosphate from bicarbonate
Step 1 of 1: carbamoyl-phosphate synthase (glutamine-hydrolyzing) (EC 6.3.5.5). Genes: carA (A994_09798, K2RQX4)
  hydrogencarbonate + L-glutamine + 2 ATP + H2O = carbamoyl phosphate + L-glutamate + 2 ADP + phosphate + 2 H(+) [RHEA:18633]
  L-glutamine + H2O = L-glutamate + NH4(+) [RHEA:15889]
Step 1 of 1: carbamoyl-phosphate synthase (glutamine-hydrolyzing) (EC 6.3.5.5); carbamoyl-phosphate synthase (ammonia) (EC 6.3.4.16). Genes: carB (A994_09803, K2QB20)
  hydrogencarbonate + L-glutamine + 2 ATP + H2O = carbamoyl phosphate + L-glutamate + 2 ADP + phosphate + 2 H(+) [RHEA:18633]
  hydrogencarbonate + NH4(+) + 2 ATP = carbamoyl phosphate + 2 ADP + phosphate + 2 H(+) [RHEA:18029]

Sub-pathway: L-arginine from L-ornithine and carbamoyl phosphate
Step 2 of 3: argininosuccinate synthase (EC 6.3.4.5). Genes: argG (A994_00330, K2QF10)
  L-citrulline + L-aspartate + ATP = 2-(N(omega)-L-arginino)succinate + AMP + diphosphate + H(+) [RHEA:10932]
Step 3 of 3: argininosuccinate lyase (EC 4.3.2.1). Genes: argH (A994_08586, K2R2P3)
  2-(N(omega)-L-arginino)succinate = fumarate + L-arginine [RHEA:24020]
